Peroxisome - Chromobacterium haemolyticum
KEGG pathway chae04146
Organism: Chromobacterium haemolyticum (Prokaryotes > Bacteria > Betaproteobacteria > Chromobacterium)
Projected from a reference pathway through KEGG orthologs, so not all of it need apply to this organism.
Class: Cellular Processes > Transport and catabolism

[Genes]
* fadD-2 (CH06BL_13180): long-chain-fatty-acid--CoA ligase [K01897; EC 6.2.1.3]
* CH06BL_13380: AMP-dependent synthetase [K01897; EC 6.2.1.3]
* fadD (CH06BL_39830): AMP-dependent synthetase [K01897; EC 6.2.1.3]
* CH06BL_22110: NADH pyrophosphatase [K03426; EC 3.6.1.22]
* agxT (CH06BL_40350): serine--pyruvate aminotransferase [K00830; EC 2.6.1.44, 2.6.1.45, 2.6.1.51]
* icd2 (CH06BL_36110): isocitrate dehydrogenase, NADP-dependent [K00031; EC 1.1.1.42]
* icd (CH06BL_36120): isocitrate dehydrogenase [NADP] [K00031; EC 1.1.1.42]
* mvaB (CH06BL_11930): hydroxymethylglutaryl-CoA lyase [K01640; EC 4.1.3.4]
* katB (CH06BL_48130): catalase [K03781; EC 1.11.1.6]
* CH06BL_08740: superoxide dismutase [Cu-Zn] [K04565; EC 1.15.1.1]
* sodB (CH06BL_24660): superoxide dismutase [K04564; EC 1.15.1.1]
